One subsystem of 498199.7 (emmamglass/ProbioticsAndWomensHealth), a genome-scale metabolic model of Dietzia cercidiphylli: 6 reactions and 5 genes.
The model file names no subsystems; reactions are grouped by the subsystem or pathway that their identifiers have in BiGG, VMH, KEGG or MetaCyc, so a group may be only a fragment of its pathway.
Identifiers like dpc:A6048_14765 are KEGG genes, often of other species, which seem to stand in for this genome's matching genes.

reaction | equation | compartment | EC | gene rule | PMID
Acetyl-Coa:Phosphate Acetyltransferase | Phosphate + Acetyl-CoA <=> CoA + Acetylphosphate | cytosol | 2.3.1.8 | dpc:A6048_14765 | -
Acetate Kinase (Ec:2.7.2.1) | ATP + Acetate <=> ADP + Acetylphosphate | cytosol | 2.7.2.1, 2.7.2.15 | dpc:A6048_14760 | -
3-Sulfino-L-alanine carboxy-lyase | H+ + 3-Sulfinoalanine => Hypotaurine + CO2 | cytosol | 4.1.1.15, 4.1.1.29 | dpc:A6048_05680 | -
3-Sulfo-L-Alanine Carboxy-Lyase (Taurine-Forming) | H+ + L-Cysteate => CO2 + Taurine | cytosol | 4.1.1.-, 4.1.1.15, 4.1.1.29 | dpc:A6048_05680 | -
(5-L-Glutamyl)-Peptide:Taurine 5-Glutamyltransferase | (5-L-Glutamyl)-peptide + Taurine <=> 5-Glutamyl-taurine + Peptide | cytosol | 2.3.2.2 | roo:G5S37_31785 | -
Taurine:2-oxoglutarate aminotransferase | 2-Oxoglutarate + Taurine <=> Sulfoacetaldehyde + L-Glutamate | cytosol | 2.6.1.55 | dpc:A6048_01975 | -

Subsystem: Taurine and hypotaurine metabolism